Teichoic acid biosynthesis in Desulfocucumis palustris

Class: Cell wall biogenesis. Proteins placed by automatic annotation (unreviewed entries).

Member: N-acetylglucosaminyldiphosphoundecaprenol N-acetyl-beta-D-mannosaminyltransferase (EC 2.4.1.187). Genes: DCCM_0133 (A0A2L2X701), DCCM_4491 (A0A2L2XGK7)
  UDP-N-acetyl-alpha-D-mannosamine + N-acetyl-alpha-D-glucosaminyl-di-trans,octa-cis-undecaprenyl diphosphate = N-acetyl-beta-D-mannosaminyl-(1->4)-N-acetyl-alpha-D-glucosaminyl di-trans,octa-cis-undecaprenyl diphosphate + UDP + H(+) [RHEA:16053]
